Propanoate degradation in Wenzhouxiangella marina

Class: Organic acid metabolism. Proteins placed by automatic annotation (unreviewed entries).

Member: methylisocitrate lyase (EC 4.1.3.30). Genes: prpB (WM2015_1766, A0A0K0XWS6)
  (2S,3R)-3-hydroxybutane-1,2,3-tricarboxylate = pyruvate + succinate [RHEA:16809]
